Pinene, camphor and geraniol degradation - Luteolibacter luteus
KEGG pathway luo00907
Organism: Luteolibacter luteus (Prokaryotes > Bacteria > Verrucomicrobiota > Luteolibacter)
Genes are placed on KEGG's reference pathway by orthology. The organism may not use every step.
Class: Metabolism > Metabolism of terpenoids and polyketides

## Reactions
Geraniol => Geranial. Geraniol + NADP+ <=> Geranial + NADPH + H+ (R03581, EC 1.1.1.183). Catalysed by alcohol/geraniol dehydrogenase (NADP+): HHL09_04240.
(2E)-5-Methylhexa-2,4-dienoyl-CoA => 3-Hydroxy-5-methylhex-4-enoyl-CoA. (2E)-5-Methylhexa-2,4-dienoyl-CoA + H2O <=> 3-Hydroxy-5-methylhex-4-enoyl-CoA (R08093, EC 4.2.1.17). Catalysed by 3-hydroxyacyl-CoA dehydrogenase / enoyl-CoA hydratase / 3-hydroxybutyryl-CoA epimerase: HHL09_18725.
3-Hydroxy-5-methylhex-4-enoyl-CoA => 5-Methyl-3-oxo-4-hexenoyl-CoA. 3-Hydroxy-5-methylhex-4-enoyl-CoA + NAD+ <=> 5-Methyl-3-oxo-4-hexenoyl-CoA + NADH + H+ (R08094, EC 1.1.1.35). Catalysed by 3-hydroxyacyl-CoA dehydrogenase / enoyl-CoA hydratase / 3-hydroxybutyryl-CoA epimerase: HHL09_18725.
cis-2-Methyl-5-isopropylhexa-2,5-dienoyl-CoA => 3-Hydroxy-2,6-dimethyl-5-methylene-heptanoyl-CoA. cis-2-Methyl-5-isopropylhexa-2,5-dienoyl-CoA + H2O <=> 3-Hydroxy-2,6-dimethyl-5-methylene-heptanoyl-CoA (R06411, EC 4.2.1.17). Catalysed by 3-hydroxyacyl-CoA dehydrogenase / enoyl-CoA hydratase / 3-hydroxybutyryl-CoA epimerase: HHL09_18725.
trans-2-Methyl-5-isopropylhexa-2,5-dienoyl-CoA => 3-Hydroxy-2,6-dimethyl-5-methylene-heptanoyl-CoA. trans-2-Methyl-5-isopropylhexa-2,5-dienoyl-CoA + H2O <=> 3-Hydroxy-2,6-dimethyl-5-methylene-heptanoyl-CoA (R06412, EC 4.2.1.17). Catalysed by 3-hydroxyacyl-CoA dehydrogenase / enoyl-CoA hydratase / 3-hydroxybutyryl-CoA epimerase: HHL09_18725.
Nerol => cis-Citral. Nerol + NADP+ <=> cis-Citral + NADPH + H+ (R08083, EC 1.1.1.183). Catalysed by alcohol/geraniol dehydrogenase (NADP+): HHL09_04240.
